Carbohydrate-active enzymes of one genome, by CAZy family (locus or protein name [GenBank protein]).
Glycoside Hydrolases (GH) in 69 proteins; GlycosylTransferases (GT) in 40 proteins; Polysaccharide Lyases (PL) in 2 proteins; Carbohydrate Esterases (CE) in 6 proteins; Carbohydrate-Binding Modules (CBM) in 15 proteins

GH2 (3): LLC55_09130 (fragment) [UEG98807.1]; LLC55_08850 [UEG98769.1]; LLC55_10010 [UEG98934.1]
GH3 (6): LLC55_11005 [UEG99072.1]; LLC55_09270 (NagZ) [UEG98829.1]; LLC55_16125 [UEG96408.1]; LLC55_08845 [UEG98768.1]; LLC55_12435 [UEG95857.1]; LLC55_16155 [UEG99399.1]
GH5 (3): LLC55_01275 [UEG97651.1]; LLC55_01285 [UEG97652.1]; LLC55_01265 [UEG97650.1]
GH5+CBM2 (1): LLC55_10460 [UEG98998.1]
GH5+CBM63 (1): LLC55_10555 [UEG99332.1]
GH6 (1): LLC55_10550 [UEG99331.1]
GH10 (1): LLC55_12465 [UEG99350.1]
GH12 (1): LLC55_05120 [UEG99243.1]
GH13 (4): LLC55_00890 [UEG97605.1]; LLC55_05220 [UEG98229.1]; LLC55_00335 (TreY) [UEG97533.1]; LLC55_00885 (TreS) [UEG97604.1]
GH15 (2): LLC55_07830 [UEG98609.1]; LLC55_02175 [UEG97779.1]
GH18 (1): LLC55_08865 [UEG98771.1]
GH19 (2): LLC55_20275 [UEG97033.1]; LLC55_08420 [UEG98704.1]
GH20 (1): LLC55_08855 [UEG98770.1]
GH23 (2): LLC55_03835 [UEG98030.1]; LLC55_14180 [UEG96113.1]
GH23+CBM50 (2): LLC55_04900 [UEG98179.1]; LLC55_21370 [UEG97184.1]
GH28 (1): LLC55_14525 [UEG96168.1]
GH29 (1): LLC55_08870 [UEG98772.1]
GH29+CBMnc+CBM32 (1): LLC55_09120 [UEG98805.1]
GH30 (1): LLC55_19490 [UEG96900.1]
GH31 (1): LLC55_23190 [UEG97463.1]
GH35 (1): LLC55_08755 [UEG98755.1]
GH37 (1): LLC55_10510 (TreA) [UEG99004.1]
GH43 (2): LLC55_22095 [UEG97296.1]; LLC55_12495 [UEG95864.1]
GH43+CBM91 (1): LLC55_12430 [UEG99349.1]
GH51 (1): LLC55_06320 [UEG98399.1]
GH53+GH2 (1): LLC55_09135 (fragment) [UEG98808.1]
GH67 (1): LLC55_12415 [UEG95854.1]
GH73 (1): LLC55_15090 (FlgJ) [UEG96250.1]
GH77 (1): LLC55_00340 (MalQ) [UEG99186.1]
GH84 (1): LLC55_00950 [UEG97609.1]
GH89 (1): LLC55_10005 [UEG98933.1]
GH92 (1): LLC55_08765 [UEG98756.1]
GH94 (1): LLC55_01525 [UEG99203.1]
GH98+CBM35 (1): LLC55_18695 [UEG96781.1]
GH103 (2): LLC55_01320 [UEG97657.1]; LLC55_10190 (MltB) [UEG98958.1]
GH115 (1): LLC55_01530 [UEG97683.1]
GH121 (1): LLC55_22090 [UEG97295.1]
GH125 (1): LLC55_08770 [UEG98757.1]
GH144 (1): LLC55_17250 [UEG96575.1]
GH146 (1): LLC55_22120 [UEG97298.1]
GH158 (1): LLC55_18565 [UEG99423.1]
GH186 (1): LLC55_01095 [UEG97630.1]
GHnc (3): LLC55_00420 [UEG97544.1]; LLC55_04170 (MltG) [UEG98082.1]; LLC55_10185 [UEG98957.1]
GT2 (10): LLC55_03660 [UEG98000.1]; LLC55_02800 [UEG97871.1]; LLC55_09005 [UEG99302.1]; LLC55_09965 (PgaC) [UEG98926.1]; LLC55_02145 [UEG97774.1]; LLC55_03080 [UEG97909.1]; LLC55_10430 (MdoH) [UEG98994.1]; LLC55_22770 [UEG97393.1]; LLC55_02355 [UEG97807.1]; LLC55_04060 [UEG98064.1]
GT2+GT2 (1): LLC55_14980 (fragment) [UEG96233.1]
GT2+GTnc (1): LLC55_08610 [UEG98734.1]
GT4 (6): LLC55_22805 [UEG97400.1]; LLC55_04390 [UEG98118.1]; LLC55_22800 [UEG97399.1]; LLC55_03650 [UEG97998.1]; LLC55_21840 (GumH) [UEG97257.1]; LLC55_19245 [UEG96860.1]
GT5 (1): LLC55_00355 (GlgA) [UEG97536.1]
GT9 (1): LLC55_05000 [UEG98196.1]
GT19 (1): LLC55_18240 (LpxB) [UEG96719.1]
GT20 (1): LLC55_07825 (OtsA) [UEG98608.1]
GT25 (1): LLC55_10830 [UEG99048.1]
GT26 (1): LLC55_21865 [UEG97262.1]
GT28 (1): LLC55_18490 (MurG) [UEG96753.1]
GT30 (1): LLC55_04405 (WaaA) [UEG98121.1]
GT32 (1): LLC55_15505 [UEG99392.1]
GT41 (1): LLC55_19540 [UEG96909.1]
GT51 (3): LLC55_05540 [UEG98277.1]; LLC55_08615 (MrcB) [UEG98735.1]; LLC55_09000 (MtgA) [UEG98792.1]
GT70 (1): LLC55_21855 [UEG97260.1]
GT94 (1): LLC55_21845 [UEG97258.1]
GT119 (2): LLC55_18485 (FtsW) [UEG96752.1]; LLC55_10235 (RodA) [UEG98963.1]
GT121 (2): LLC55_02795 [UEG97870.1]; LLC55_04395 [UEG98119.1]
GTnc (2): LLC55_04025 [UEG98059.1]; LLC55_09750 [UEG98900.1]
PL4 (1): LLC55_05130 [UEG98215.1]
PL9 (1): LLC55_16725 (fragment) [UEG96499.1]
CE4 (1): LLC55_12130 (PuuE) [UEG95818.1]
CE4+GH153 (1): LLC55_09960 (PgaB) [UEG98925.1]
CE8 (1): LLC55_14535 [UEG96169.1]
CE9 (1): LLC55_09975 (NagA) [UEG98928.1]
CE11 (1): LLC55_18520 (LpxC) [UEG96759.1]
CE20 (1): LLC55_12420 [UEG95855.1]
CBM48+GH13 (4): LLC55_00325 (GlgX) [UEG97531.1]; LLC55_00350 [UEG97535.1]; LLC55_00345 (TreZ) [UEG97534.1]; LLC55_00880 (GlgB) [UEG97603.1]
CBM50 (3): LLC55_02770 [UEG97865.1]; LLC55_22970 [UEG97428.1]; LLC55_10220 [UEG98961.1]

This is Xanthomonas oryzae GX2006.